Glutathione metabolism in Chelatococcus composti

Class: Sulfur metabolism. Proteins placed by automatic annotation (unreviewed entries).

Member: glutathione gamma-glutamate hydrolase (EC 3.4.19.13); gamma-glutamyltransferase (EC 2.3.2.2). Genes: HNQ73_002804 (A0A841K9J0)
  glutathione + H2O = L-cysteinylglycine + L-glutamate [RHEA:28807]
  an N-terminal (5-L-glutamyl)-[peptide] + an alpha-amino acid = 5-L-glutamyl amino acid + an N-terminal L-alpha-aminoacyl-[peptide] [RHEA:23904]
  an S-substituted glutathione + H2O = an S-substituted L-cysteinylglycine + L-glutamate [RHEA:59468]
